# Multi-process regulation > phosphatidylinositol and inositol phosphate system > biosynthesis > phosphatidylinositol kinase activities > phosphatidylinositol 3,5-bisphosphate biosynthesis scaffold protein (VAC14)

Organism: Brassica oleracea
Source: MapMan bin assignment (PLAZA 5.0)

Genes assigned to this bin (3):
- BolC2t11065H
- BolC7t43769H
- BolC9t55904H

Identifier: 27.5.1.4.5
Parent bin: Multi-process regulation > phosphatidylinositol and inositol phosphate system > biosynthesis > phosphatidylinositol kinase activities
